Organism: Quercus lobata
Source: MapMan bin assignment (PLAZA 5.0)

Genes assigned to this bin (11):
- LOC115979191 (phosphate transporter PHO1 homolog 3-like)
- QL03p069272
- QL02p084761
- QL03p044657
- QL03p069289
- QL03p069301
- LOC115978774 (phosphate transporter PHO1 homolog 3-like)
- QL03p069326
- QL03p069191
- QL03p069483
- PHO1 (phosphate 1)

MapMan bin: Nutrient uptake > phosphorus assimilation > phosphate uptake > phosphate transporter (PHO1)
Identifier: 25.3.2.2
Parent bin: Nutrient uptake > phosphorus assimilation > phosphate uptake
